# Multi-process regulation > circadian clock system > evening element regulation > Evening Complex (EC) > component ELF4

Organism: Beta vulgaris
Source: MapMan bin assignment (PLAZA 5.0)

Genes assigned to this bin (3):
- EL10Ac8g19113
- EL10Ac2g04825
- EL10Ac2g04827

Identifier: 27.1.6.3.3
Parent bin: Multi-process regulation > circadian clock system > evening element regulation > Evening Complex (EC)
